GMP biosynthesis in Ancylostoma caninum

Class: Purine metabolism. Proteins placed by automatic annotation (unreviewed entries).

Other members. Genes: ANCCAN_20490 (A0A368FNA7)
